One subsystem of 2650157.13 (emmamglass/ProbioticsAndWomensHealth), a genome-scale metabolic model of Bacteroides zhangwenhongii: 5 reactions and 6 genes.
The model file names no subsystems; reactions are grouped by the subsystem or pathway that their identifiers have in BiGG, VMH, KEGG or MetaCyc, so a group may be only a fragment of its pathway.
Gene identifiers with a prefix, such as mbar:MSBR2_0612, appear to be sequence matches in KEGG and can belong to other species.

1. Phosphoadenylyl-Sulfate Reductase (Thioredoxin), EC 1.8.4.8
   3-phosphoadenylylsulfate + trdrd <-> Adenosine 3-5-bisphosphate + Sulfite + H+ + trdox  (cytosol)
   Genes: mbar:MSBR2_0612 or mjh:JH146_0515

2. alkanesulfonate, reduced-FMN:oxygen oxidoreductase, EC 1.14.14.5
   Alkanesulfonate + O2 + FMNH2 <-> H2O + FMN + Sulfite + RCHO  (cytosol)
   Genes: pam:PANA_1376

3. 3'-Phospho-5'-Adenylyl Sulfate 3'-Phosphohydrolase, EC 3.1.3.7
   H2O + 3-phosphoadenylylsulfate -> Phosphate + APS  (cytosol)
   Genes: bcac:CGC64_10405 or bxy:BXY_30690

4. thiosulfate:6-decylubiquinone oxidoreductase, EC 1.8.5.2
   Decylubiquinone + 2 H2S2O3 <-> Decylubiquinol + Tetrathionate  (cytosol)
   Genes: clg:Calag_1231

5. L-Homocysteine Hydrogen-Sulfide-Lyase (Deaminating; 2-Oxobutanoate-Forming), EC 4.4.1.2
   H2O + Homocysteine -> NH3 + H+ + 2-Oxobutyrate + H2S  (cytosol)

Genes: mbar:MSBR2_0612, mjh:JH146_0515, bcac:CGC64_10405, bxy:BXY_30690, clg:Calag_1231, pam:PANA_1376

Subsystem: Sulfur metabolism